Organism: Sphingobium indicum BiD32. Proteins placed by automatic annotation (unreviewed entries).

Member: cytochrome-c oxidase (EC 7.1.1.9). Genes: EBBID32_13640 (N1MIG6), EBBID32_13660 (N1MN44), EBBID32_31100 (N1MNG3)
  4 Fe(II)-[cytochrome c] + O2 + 8 H(+)(in) = 4 Fe(III)-[cytochrome c] + 2 H2O + 4 H(+)(out) [RHEA:11436]
Other members. Genes: EBBID32_13610 (N1MN39), EBBID32_31070 (N1MSW6)

Pathway: oxidative phosphorylation (energy metabolism) in Sphingobium indicum BiD32.
